Phylloquinone biosynthesis

Organism: Brassica juncea
Source: Plant Reactome R-BJU-1119498; GO: phylloquinone biosynthetic process (GO:0042372)

Inferred computationally, by protein orthology, from the curated rice pathway; names of forms and residue numbers follow that pathway's proteins.

Parent pathway: Cofactor biosyntheses

Steps (the source gives no order):

Step 1: isochorismate synthase, plastid
Equation: CRSM -> isochorismate
Location: plastid stroma
Catalysed by: Homologues of isochorismate synthase 1 (LOC_OS09G19734.1), isochorismate synthase activity (EC 5.4.4.2)
Where:
  CRSM = chorismic acid
  isochorismate = isochorismic acid
  Homologues of isochorismate synthase 1 (LOC_OS09G19734.1) = any of BjuB07g29330S, BjuA03g30540S, BjuB02g39000S, BjuB07g51580S

Step 2: 4-(2'-carboxyphenyl)-4-oxobutyryl-CoA->coenzyme A+1,4-dihydroxy-2-naphthoate
Equation: 4-(2'-carboxyphenyl)-4-oxobutyryl-CoA [cytoplasm] -> CoA-SH [plastid stroma] + 1,4-dihydroxy-2-naphthoate [plastid stroma]
Catalysed by: Homologues of enoyl-CoA hydratase/isomerase family protein (LOC_OS01G47350.1) [plastid stroma]
Where:
  CoA-SH = coenzyme A(4-)
  1,4-dihydroxy-2-naphthoate = 1,4-dihydroxy-2-naphthoic acid
  Homologues of enoyl-CoA hydratase/isomerase family protein (LOC_OS01G47350.1) = any of BjuA09g55690S, BjuB04g36920S

Participating genes (6): BjuA03g30540S, BjuA09g55690S, BjuB02g39000S, BjuB04g36920S, BjuB07g29330S, BjuB07g51580S